Methylglyoxal degradation in Vreelandella songnenensis

Class: Secondary metabolite metabolism. Proteins placed by automatic annotation (unreviewed entries).

Sub-pathway: (R)-lactate from methylglyoxal
Step 2 of 2: hydroxyacylglutathione hydrolase (EC 3.1.2.6). Genes: gloB (B0H98_10270, A0A2T0V617)
  an S-(2-hydroxyacyl)glutathione + H2O = a 2-hydroxy carboxylate + glutathione + H(+) [RHEA:21864]

Not placed at a step:
Other members. Genes: B0H98_105148 (A0A2T0V2Z3)
